Galactose metabolism in Escherichia fergusonii ATCC 35469
Subsystem of AGORA2 Escherichia fergusonii ATCC 35469, a genome-scale metabolic model of Escherichia fergusonii ATCC 35469, version 2.01. It holds 10 reactions and 14 genes.

- 6-Phospho-D-galactose <=> D-Tagatose 6-phosphate in the cytosol. galactose-6-phosphate isomerase (EC 5.3.1.26), encoded by g.2499.peg.4328.
- D-Galactonate => 2-Dehydro-3-deoxy-D-galactonate + H2O in the cytosol. galactonate dehydratase (EC 4.2.1.6), encoded by g.2499.peg.3450 or g.2499.peg.3450.
- 2-Dehydro-3-deoxy-D-galactonate + ATP => 2-Dehydro-3-deoxy-D-galactonate 6-phosphate + ADP + H+ in the cytosol. 2-dehydro-3-deoxygalactonokinase (EC 2.7.1.58), encoded by g.2499.peg.2241 or g.2499.peg.3667.
- 2-Dehydro-3-deoxy-D-galactonate 6-phosphate <=> Glyceraldehyde 3-phosphate + Pyruvate in the cytosol. 2-dehydro-3-deoxy-6-phosphogalactonate aldolase (EC 4.1.2.21), encoded by (g.2499.peg.3880 or g.2499.peg.2166) or g.2499.peg.2438.
- D-Tagatose 1,6-biphosphate <=> Dihydroxyacetone phosphate + Glyceraldehyde 3-phosphate in the cytosol. Tagatose-bisphosphate aldolase (EC 4.1.2.40), encoded by g.2499.peg.3748.
- D-Glucose 1-phosphate + H+ + UTP <=> Diphosphate + UDPglucose in the cytosol. UTP-Glucose-1-Phosphate Uridylyltransferase (EC 2.7.7.9), encoded by g.2499.peg.1882 or g.2499.peg.237.
- UDPglucose <=> UDP-D-galactose(2-) in the cytosol. UDPglucose 4-Epimerase (EC 5.1.3.2), encoded by g.2499.peg.1538.
- D-galactopyranose 1-phosphate + H+ + UTP <=> Diphosphate + UDP-D-galactose(2-) in the cytosol. Galactose-1-Phosphate Uridylyltransferase (EC 2.7.7.10, 2.7.7.64), encoded by g.2499.peg.1356.
- H2O + Lactose => D-Galactose + D-glucose in the cytosol. b-galactosidase (EC 3.2.1.23), encoded by g.2499.peg.1526 or g.2499.peg.1526.
- ATP + D-Galactose => ADP + D-galactopyranose 1-phosphate + H+ in the cytosol. Galactokinase (EC 2.7.1.6), encoded by g.2499.peg.1460.